Organism: Leersia perrieri

Inferred computationally, by protein orthology, from the curated rice pathway; names of forms and residue numbers follow that pathway's proteins.

Steps (the source gives no order; links and order are inferred where one step's product is used by another):

Step 1: peptidyl-prolyl cis/trans isomerization of OsIAA11
Reaction: LPERR03G22160 → LPERR03G22160
Location: nucleoplasm
Enzyme or catalyst: CYP2:IAA11, peptidyl-prolyl cis-trans isomerase activity (EC 5.2.1.8)
Where:
  CYP2:IAA11 = complex of LPERR02G01390, LPERR03G22160
Leads to: step 3, step 2

Step 2: Interaction of CYP2 with IAA11
Reaction: LPERR02G01390 + LPERR03G22160 → CYP2:IAA11
Location: nucleoplasm
Leads to: step 1

Step 3: Interaction of cis-trans OsIAA11 conformer with the TIR1
Reaction: IAA + LPERR03G22160 + LPERR05G03210 → TIR1:IAA:cis-trans OsIAA11
Location: nucleoplasm
Where:
  IAA = indole-3-acetic acid
  TIR1:IAA:cis-trans OsIAA11 = complex of LPERR05G03210, LPERR03G22160, IAA
Leads to: step 4

Step 4: Ubiquitination and degradation of cis-trans OsIAA11 conformer
Inputs: TIR1:IAA:cis-trans OsIAA11
Location: nucleoplasm

Members (3): LPERR02G01390, LPERR03G22160, LPERR05G03210

Pathway: Lateral root initiation
Plant Reactome R-LPE-9030557; GO: lateral root development (GO:0048527)

Parent pathway: Lateral root development